# Cell wall organisation > hemicellulose > xyloglucan > modification and degradation > xyloglucan O-acetyltransferase (AXY4)

Organism: Chenopodium quinoa
Source: MapMan bin assignment (MapMan store resource 546)

Genes assigned to this bin (2):
- aur62013968-ra
- aur62005319-ra

Identifier: 21.2.1.2.2
Parent bin: Cell wall organisation > hemicellulose > xyloglucan > modification and degradation
